Pathway: Streptomycin biosynthesis - Legionella spiritensis
KEGG pathway lss00521
Organism: Legionella spiritensis (Prokaryotes > Bacteria > other Gammaproteobacteria > Legionella)
Projected from a reference pathway through KEGG orthologs, so not all of it need apply to this organism.
Class: Metabolism > Biosynthesis of other secondary metabolites

Streptomycin is an aminocyclitol-aminoglycoside antibiotic produced by Streptomyces griseus. Streptomycin consists of aminocyclitol (streptidine), 6-deoxyhexose (streptose), and N-methyl-L-glucosamine moieties, which are formed by independent biosynthetic pathways. All of the moieties are derived from D-glucose. The streptidine moiety is synthesized via myo-inositol, which is then oxidized at C-1 and transaminated to give scyllo-inosamine. After phosphorylation, the compound is transamidinated by arginine. The same procedure is repeated at the C-3 position. The streptose moiety is made from D-glucose via a dTDP-glucose pathway. The exact biosynthetic route for the N-methyl-L-glucosamine moiety is unknown, though the biosynthetic gene cluster have been proposed.

Reactions
  D-Glucose 1-phosphate <=> D-Glucose 6-phosphate (R08639, EC 5.4.2.2). Catalysed by phosphomannomutase / phosphoglucomutase: algC (NCTC12082_02509).
  1D-myo-Inositol 3-phosphate => myo-Inositol. 1D-myo-Inositol 3-phosphate + H2O <=> myo-Inositol + Orthophosphate (R01187, EC 3.1.3.25). Catalysed by myo-inositol-1(or 4)-monophosphatase: suhB_2 (NCTC12082_00979).
  D-Glucose => D-Glucose 6-phosphate. ATP + D-Glucose <=> ADP + D-Glucose 6-phosphate (R00299, EC 2.7.1.2). Catalysed by glucokinase: glk (NCTC12082_00097).
